Organism: Streptococcus henryi. Proteins placed by automatic annotation (unreviewed entries).

Sub-pathway: XMP from xanthine
Step 1 of 1: xanthine phosphoribosyltransferase (EC 2.4.2.22). Genes: xpt (SAMN02910293_01921, A0A1G6D1R6)
  XMP + diphosphate = xanthine + 5-phospho-alpha-D-ribose 1-diphosphate [RHEA:10800]

Pathway: XMP biosynthesis via salvage pathway (purine metabolism) in Streptococcus henryi.
